CesA-2
Organism: Zea mays

Ligands in cell-cell communication lists:
- A0A3L6E1W8: listed by PlantPhoneDB; from orthologs
- B4G1H3: listed by PlantPhoneDB; from orthologs